2605433.3 (emmamglass/ProbioticsAndWomensHealth): Nicotinate and nicotinamide metabolism
Organism: Sphingobacterium phlebotomi
18 reactions and 23 genes.
The model file names no subsystems; reactions are grouped by the subsystem or pathway that their identifiers have in BiGG, VMH, KEGG or MetaCyc, so a group may be only a fragment of its pathway.
Identifiers like psn:Pedsa_0313 are KEGG genes, often of other species, which seem to stand in for this genome's matching genes.

reaction | equation | compartment | EC | gene rule | PMID
L-aspartate:NADP+ oxidoreductase (deaminating) | NADP + L-Aspartate <-> Iminoaspartate + NADPH + H+ | cytosol | 1.4.1.21 | psn:Pedsa_0313 | -
L-aspartate:NAD+ oxidoreductase (deaminating) | NAD + L-Aspartate <-> NADH + H+ + Iminoaspartate | cytosol | 1.4.1.21 | psn:Pedsa_0313 | -
Quinolinate Synthase | Glycerone-phosphate + Iminoaspartate -> 2 H2O + Phosphate + H+ + Quinolinate | cytosol | 2.5.1.72 | saga:M5M_19155 or spsc:E2P86_18045 | -
Nicotinate-Nucleotide:Pyrophosphate Phosphoribosyltransferase (Carboxylating) | H+ + PRPP + Quinolinate -> CO2 + PPi + Nicotinate ribonucleotide | cytosol | 2.4.2.19 | - | -
Atp:Nicotinamide-Nucleotide Adenylyltransferase, Nucleus | Nicotinate ribonucleotide + ATP -> Deamido-NAD + PPi | cytosol | 2.7.7.1, 2.7.7.18 | lrs:PX52LOC_01558 or mul:MUL_3692 or sdj:NCTC13534_00013 | -
Nad(+) Synthase (Glutamine-Hydrolysing) | H2O + ATP + L-Glutamine + Deamido-NAD -> NAD + PPi + AMP + L-Glutamate + 2 H+ | cytosol | 6.3.5.1 | spsc:E2P86_16010 | -
Nicotinate D-ribonucleotide phosphohydrolase | H2O + Nicotinate ribonucleotide -> Nicotinate D-ribonucleoside + Phosphate | cytosol | 3.1.3.5 | bih:BIP78_1623 or sphe:GFH32_00080 or sht:KO02_10790 or ssm:Spirs_1043 or fpla:A4U99_16375 or sphz:E3D81_09740 or spsc:E2P86_09845 | -
Nicotinate D-ribonucleoside:orthophosphate ribosyltransferase | Nicotinate D-ribonucleoside + Phosphate <-> H+ + Niacin + Ribose 1-phosphate | cytosol | 2.4.2.1 | spsc:E2P86_00655 | -
Nicotinamidase | Nicotinamide + H2O <-> Niacin + NH3 | cytosol | 3.5.1.19, 3.5.1.4 | cari:FNU76_03115 | -
Nicotinate Phosphoribosyltransferase | PPi + Nicotinate ribonucleotide <-> PRPP + Niacin | cytosol | 2.4.2.11 | spsc:E2P86_02885 or aaxa:NCTC10138_01451 | -
N-Ribosylnicotinamide:orthophosphate ribosyltransferase | Phosphate + N-Ribosylnicotinamide <-> H+ + Nicotinamide + Ribose 1-phosphate | cytosol | 2.4.2.1 | spsc:E2P86_00655 | -
Nicotinamide-D-ribonucleotide amidohydrolase | H2O + Nicotinamide ribonucleotide <-> NH3 + Nicotinate ribonucleotide | cytosol | 3.5.1.42 | sphe:GFH32_11555 or spsc:E2P86_05060 | -
L-Aspartate Oxidase | O2 + L-Aspartate -> H2O2 + Iminoaspartate | cytosol | 1.4.3.16 | spsc:E2P86_18040 | -
Nad(P)(+) Transhydrogenase (B-Specific) | NAD + NADPH <-> NADH + NADP | cytosol | 1.6.1.1, 1.6.1.2, 1.6.1.3 | pnl:PNK_1382 | -
Rxnbwi-19.X | ATP + NAD <-> NADP + ADP + H+ | cytosol | 2.7.1.23 | spsc:E2P86_05970 | -
Atp:Nicotinamide-Nucleotide Adenylyltransferase, Nucleus | Nicotinamide ribonucleotide + ATP <-> NAD + PPi | cytosol | 2.7.7.1, 2.7.7.18 | lrs:PX52LOC_01558 or mul:MUL_3692 or sdj:NCTC13534_00013 | -
ATP:N-ribosylnicotinamide 5'-phosphotransferase | N-Ribosylnicotinamide + ATP <-> ADP + H+ + Nicotinamide ribonucleotide | cytosol | 2.7.1.22 | lrs:PX52LOC_01558 | -
Nicotinamide ribonucleotide phosphohydrolase | H2O + Nicotinamide ribonucleotide <-> Phosphate + N-Ribosylnicotinamide | cytosol | 3.1.3.5 | bih:BIP78_1623 or sphe:GFH32_00080 or sht:KO02_10790 or ssm:Spirs_1043 or fpla:A4U99_16375 or sphz:E3D81_09740 or spsc:E2P86_09845 | -

Genes: cari:FNU76_03115, lrs:PX52LOC_01558, mul:MUL_3692, sdj:NCTC13534_00013, psn:Pedsa_0313, bih:BIP78_1623, sphe:GFH32_00080, sht:KO02_10790, ssm:Spirs_1043, fpla:A4U99_16375, sphz:E3D81_09740, spsc:E2P86_09845, sphe:GFH32_11555, spsc:E2P86_05060, spsc:E2P86_18040, spsc:E2P86_00655, pnl:PNK_1382, spsc:E2P86_02885, aaxa:NCTC10138_01451, spsc:E2P86_05970, saga:M5M_19155, spsc:E2P86_18045, spsc:E2P86_16010